Pathway: Ascorbate and aldarate metabolism - Anolis sagrei ordinatus (Brown anole)
KEGG pathway asao00053
Organism: Anolis sagrei ordinatus (Brown anole) (Eukaryotes > Animals > Reptiles > Squamata)
The steps and any description are KEGG's general ones. This genome's genes are matched to them by orthology.
Class: Metabolism > Carbohydrate metabolism

Ascorbate biosynthesis, animals, glucose-1P => ascorbate (module M00129, complete in this genome)
Step 1: D-Glucose 1-phosphate => UDP-glucose. UTP + D-Glucose 1-phosphate <=> Diphosphate + UDP-glucose (R00289, EC 2.7.7.9). Catalysed by UTP--glucose-1-phosphate uridylyltransferase: UGP2 (132780756).
Step 2: UDP-glucose => UDP-glucuronate. UDP-glucose + H2O + 2 NAD+ <=> UDP-glucuronate + 2 NADH + 2 H+ (R00286, EC 1.1.1.22). Catalysed by UDPglucose 6-dehydrogenase: UGDH (132776598).
Step 3: UDP-glucuronate <=> beta-D-Glucuronoside. UDP-glucuronate + ROH <=> UDP + beta-D-Glucuronoside (R01383, EC 2.4.1.17). Catalysed by glucuronosyltransferase: 132778445, 132780203, 132780250.
Step 4: beta-D-Glucuronoside => D-Glucuronate. H2O + beta-D-Glucuronoside <=> D-Glucuronate + Alcohol (R01478, EC 3.2.1.31). Catalysed by beta-glucuronidase: GUSB (132763448); klotho: KL (132772093).
Step 5: D-Glucuronate <=> L-Gulonate. L-Gulonate + NADP+ <=> D-Glucuronate + NADPH + H+ (R01481, EC 1.1.1.2). Catalysed by alcohol dehydrogenase (NADP+): AKR1A1 (132773841).
Step 6: L-Gulonate <=> L-Gulono-1,4-lactone. L-Gulono-1,4-lactone + H2O <=> L-Gulonate (R02933, EC 3.1.1.17). Catalysed by gluconolactonase: RGN (132771621), 132771622.
Step 7: L-Gulono-1,4-lactone => Ascorbate. L-Gulono-1,4-lactone + Oxygen <=> L-xylo-Hexulonolactone + Hydrogen peroxide (R03184, EC 1.1.3.8). Catalysed by L-gulonolactone oxidase: 132778849. Then: Ascorbate <=> L-xylo-Hexulonolactone (R00647). Non-enzymatic. Alternatively: L-Gulono-1,4-lactone + Oxygen <=> Ascorbate + Hydrogen peroxide (R10053, EC 1.1.3.8). Catalysed by L-gulonolactone oxidase: 132778849.

Further reactions
myo-Inositol => D-Glucuronate. myo-Inositol + Oxygen <=> D-Glucuronate + H2O (R01184, EC 1.13.99.1). Catalysed by inositol oxygenase: MIOX (132777314).
L-Galactose => L-Galactono-1,4-lactone. L-Galactose + NAD+ <=> L-Galactono-1,4-lactone + NADH + H+ (R07675, EC 1.1.1.122). Catalysed by D-threo-aldose 1-dehydrogenase: 132777919, 132777920.
UDP-glucuronate => D-Glucuronate. UDP-glucuronate + H2O <=> UDP + D-Glucuronate (R08615, EC 2.4.1.17). Catalysed by glucuronosyltransferase: 132778445, 132780203, 132780250.
D-Glucuronolactone <=> D-Glucarate. D-Glucuronolactone + NAD+ + 2 H2O <=> D-Glucarate + NADH + H+ (R02957, EC 1.2.1.3). Catalysed by aldehyde dehydrogenase (NAD+): 132763267, ALDH16A1 (132777934), ALDH2 (132781681); aldehyde dehydrogenase family 9 member A1: ALDH9A1 (132774302); aldehyde dehydrogenase family 7 member A1: ALDH7A1 (132767248).
2,5-Dioxopentanoate <=> 2-Oxoglutarate. 2,5-Dioxopentanoate + NADP+ + H2O <=> 2-Oxoglutarate + NADPH + H+ (R00264, EC 1.2.1.3). Catalysed by aldehyde dehydrogenase (NAD+): 132763267, ALDH16A1, ALDH2.

Modules complete in this genome
Ascorbate biosynthesis, animals, glucose-1P => ascorbate (M00129)
